Acetyl-CoA biosynthesis in Stachybotrys chartarum IBT 7711

Class: Metabolic intermediate biosynthesis. Proteins placed by automatic annotation (unreviewed entries).

Sub-pathway: acetyl-CoA from acetate
Step 1 of 2: acetate kinase (EC 2.7.2.1). Genes: S7711_02406 (A0A084AQA7)
  acetate + ATP = acetyl phosphate + ADP [RHEA:11352]
